AGORA2 Alloiococcus otitis ATCC 51267: Methionine and cysteine metabolism
Organism: Alloiococcus otitis ATCC 51267
13 reactions and 9 genes.

1. Methyltransferase (5MTHCYST), EC 2.1.1.-
   5 Methyltetrahydropteroyltri L glutamate + S-Adenosyl-L-homocysteine + H+ <=> S-Adenosyl-L-methionine + Tetrahydropteroyltri L glutamate  (cytosol)
   Genes: HMPREF9698_RS05605 or HMPREF9698_RS05000

2. Adenosylhomocysteinase (AHC), EC 3.3.1.1
   S-Adenosyl-L-homocysteine + H2O <=> Adenosine + L-homocysteine  (cytosol)

3. O-Acetyl-L-homoserine acetate-lyase (AHSERL3), EC 2.5.1.49
   O-Acetyl-L-homoserine + Reduced thioredoxin + thiosulfate(2-) <=> Acetate + H+ + L-homocysteine + Sulfite + Oxidized thioredoxin  (cytosol)
   Genes: HMPREF9698_RS03260

4. cysteine synthase (Thiosulfate) (CYSS3r), EC 2.5.1.47
   O-Acetyl-L-serine + Reduced thioredoxin + thiosulfate(2-) <=> Acetate + L-cysteine + H+ + Sulfite + Oxidized thioredoxin  (cytosol)
   Genes: HMPREF9698_RS05350

5. L-methionine-S-oxide reductase, reversible (METSOXR1r), EC 1.8.4.13, 1.8.4.14
   L-Methionine Sulfoxide + Reduced thioredoxin <=> H2O + L-methionine + Oxidized thioredoxin  (cytosol)
   Genes: HMPREF9698_RS02740

6. Methionine Adenosyltransferase (METAT), EC 2.5.1.6
   ATP + H2O + L-methionine => S-Adenosyl-L-methionine + phosphate + Diphosphate  (cytosol)
   Genes: HMPREF9698_RS00100

7. 5 methyltetrahydropteroyltriglutamate homocysteine S methyltransferase (MTHPTGHM), EC 2.1.1.14
   5 Methyltetrahydropteroyltri L glutamate + L-homocysteine => L-methionine + Tetrahydropteroyltri L glutamate  (cytosol)
   Genes: HMPREF9698_RS05605 or HMPREF9698_RS05000

8. S-adenosylhomocysteine nucleosidase reversible (AHCYSNS_r), EC 3.2.2.9
   S-Adenosyl-L-homocysteine + H2O <=> Adenine + S-Ribosyl-L-homocysteine  (cytosol)
   Genes: HMPREF9698_RS00720 and HMPREF9698_RS00720

9. O-acetylhomoserine (thiol)-lyase (AHSERL2), EC 2.5.1.49
   O-Acetyl-L-homoserine + Hydrogen sulfide => Acetate + H+ + L-homocysteine  (cytosol)
   Genes: HMPREF9698_RS03260

10. homoserine O-succinyltransferase (HSST), EC 2.3.1.46
   L-homoserine + Succinyl-CoA => CoA + O-Succinyl-L-homoserine  (cytosol)
   Genes: HMPREF9698_RS03255

11. O-succinylhomoserine lyase (H2S), irreversible (SHSL2), EC 4.2.99.9
   Hydrogen sulfide + O-Succinyl-L-homoserine => H+ + L-homocysteine + Succinate  (cytosol)
   Genes: HMPREF9698_RS03260

12. Serine acetyltransferase (EC 2.3.1.30) (SERATi)
   Acetyl-CoA + L-serine => O-Acetyl-L-serine + CoA  (cytosol)
   Genes: HMPREF9698_RS05345

13. cysteine synthase (CYSS), EC 2.5.1.47
   O-Acetyl-L-serine + Hydrogen sulfide => Acetate + L-cysteine + H+  (cytosol)
   Genes: HMPREF9698_RS05350

Genes: HMPREF9698_RS05605, HMPREF9698_RS05000, HMPREF9698_RS00720, HMPREF9698_RS03260, HMPREF9698_RS05350, HMPREF9698_RS03255, HMPREF9698_RS00100, HMPREF9698_RS02740, HMPREF9698_RS05345